Organism: Chlamydomonas reinhardtii
Source: MapMan bin assignment (MapMan 3, JGI v5.5)

Genes assigned to this bin (1):
- CHLRE_17g731250v5 (uncharacterized protein)

MapMan bin: protein > synthesis > ribosomal protein > prokaryotic > non-organellar > 30S subunit;protein > synthesis > ribosomal protein > prokaryotic > unknown organellar > 30S subunit > S15
Parent bin: protein > synthesis > ribosomal protein > prokaryotic > non-organellar > 30S subunit;protein > synthesis > ribosomal protein > prokaryotic > unknown organellar > 30S subunit
